Ligand: CD80
Organism: Equus caballus

Receptors in cell-cell communication lists:
CD274: listed by ConnectomeDB2025; inferred from the human pair; PMID 37036990
CD28: listed by ConnectomeDB2025; inferred from the human pair; PMID 17953528, 7545666
CTLA4: listed by ConnectomeDB2025; inferred from the human pair; PMID 17953528